MapMan bin: Carbohydrate metabolism > sucrose metabolism > degradation > fructose kinase
Species: Durio zibethinus
Database: MapMan bin assignment (PLAZA 5.0)
Identifier: 3.1.4.4
Parent bin: Carbohydrate metabolism > sucrose metabolism > degradation

Genes assigned to this bin (10):
Duzib068G0457 Duzib084G0487 Duzib133G0871 Duzib138G0114 Duzib151G1120 Duzib175G0001 Duzib205G1292 Duzib212G0129 Duzib268G0431 Duzib268G1162
